Target: Smad4
Organism: Mus musculus (translated from human by orthology)
Identifier: P97471
Protein name: SMAD family member 4

Regulation collected from pathway and interaction resources:
Smad3 (SMAD family member 3) activates Smad4 [BioGRID, Cui2007, HINT, HPRD, HuRI, InnateDB, IntAct, KEGG, Lit-BM-17, MPPI, NetPath, SIGNOR, SPIKE, SignaLink3, Wang; PMID 12145312, 17020941, 20142324, 22310290, 10092624, 10995777, 12732634, 15350224, 15467747, 17283070, 17591701, 18729074, 19135894, 19917253, 21297662, 21532621, 21597466, 22045334, 24157709, 25502805, 25910212, 26555259, 29997244, 9111321, 9311995, 15231748, 20211142, 21988832, 22442258, 27107012, 29892012, 31515488, 32296183, 35512704, 39243984, 10531362, 10878024, 11114293, 11927552, 12167862, 12419246, 12543979, 12794086, 12917407, 15084259, 15588252, 15761153, 15922743, 19139564, 19768112, 20564330, 23788427, 24382352, 24584437, 25514493, 25609649, 28115363, 9892009, 10942775, 12150994, 16714330, 17469184, 18568018, 18923419, 9679060, 9732876, 9843571, 16189514, 12957874, 18988627, 21071413, 23331499]
Smad2 (SMAD family member 2) activates Smad4 [BioGRID, CancerCellMap, Cui2007, HINT, HPRD, InnateDB, IntAct, KEGG, Lit-BM-17, NetPath, SIGNOR, SPIKE, SignaLink3, Wang; PMID 10781087, 11027280, 11264182, 11274206, 18783722, 28107544, 12794086, 9311995, 9346966, 11779503, 12167862, 12419246, 12732634, 15350224, 15613484, 15817471, 17272273, 17283070, 17591701, 18511908, 18729074, 19135894, 21297662, 21532621, 24157709, 33961781, 9111321, 9288972, 9389648, 15231748, 20211142, 21988832, 22442258, 35512704, 10199400, 10531362, 10878024, 11102446, 11114293, 11927552, 12543979, 12621041, 12808092, 15467747, 15761153, 15922743, 16751102, 16916642, 19139564, 19917253, 23788427, 24584437, 25514493, 25609649, 26555259, 9892009, 12374795, 17510063, 18568018, 9346908, 17145710, 12957874, 18988627, 21071413, 21454478, 23331499]
Ski activates (majority of sources) or inhibits Smad4 [CancerCellMap, Cui2007, HINT, HPRD, InnateDB, IntAct, Lit-BM-17, NetPath, SIGNOR, SPIKE, SignaLink3, Wang; PMID 10485843, 10575014, 12419246, 12732634, 12764135, 12857746, 12874272, 14525983, 19032343, 26977879, 33961781, 15231748, 10531062, 14699069, 15761153, 17469184, 20959473, 25609649, 25670202, 12793438, 17145710, 21071413, 23331499]
Smad1 (SMAD family member 1) activates Smad4 [BioGRID, HINT, HPRD, HuRI, IntAct, KEGG, Lit-BM-17, SIGNOR, SPIKE, SignaLink3, Wang; PMID 11700304, 11779505, 14701756, 17183365, 24412244, 31467278, 9111321, 9436979, 15231748, 15761153, 32296183, 35512704, 10531362, 12167862, 12874272, 26555259, 20957627, 21454478, 16189514, 14534577, 18988627, 21071413, 23331499]
Skil (Ski-like protein) activates (majority of sources) or inhibits Smad4 [CancerCellMap, Cui2007, HINT, HPRD, InnateDB, IntAct, Lit-BM-17, NetPath, SIGNOR, SPIKE, SignaLink3, Wang; PMID 10531062, 12764135, 28397834, 33961781, 15231748, 15761153, 17469184, 25059663, 25609649, 17510063, 12793438, 23331499]
Btrc (F-box/WD repeat-containing protein 1A) inhibits Smad4 [BioGRID, CancerCellMap, HINT, HPRD, InnateDB, Lit-BM-17, NetPath, SIGNOR, SPIKE, Wang; PMID 15855639, 25373906, 26022109, 33199824, 14988407, 16865698, 15314162, 16189514]
Ube2i (SUMO-conjugating enzyme UBC9) activates (majority of sources) or inhibits Smad4 [HINT, HPRD, HPRD-phos, InnateDB, IntAct, Lit-BM-17, NetPath, SIGNOR, SPIKE, Wang; PMID 12621041, 15637079, 15231748, 21988832, 16189514, 29892012, 31515488, 16713569]
Cops5 (COP9 signalosome complex subunit 5) inhibits (majority of sources) or activates Smad4 [CancerCellMap, Cui2007, HINT, HPRD, Lit-BM-17, NetPath, SIGNOR, SPIKE, Wang; PMID 11818334, 14993265, 17583730, 24078030, 27060206, 1818334, 16713569]
Ep300 (Histone acetyltransferase p300) activates (majority of sources) or inhibits Smad4 [BioGRID, CancerCellMap, HINT, HPRD, InnateDB, NetPath, SignaLink3, Wang; PMID 36916236, 9843571, 19419955, 9679056, 21269274, 22033265, 23331499]
Smad5 (SMAD family member 5) activates Smad4 [HINT, HPRD, Lit-BM-17, SIGNOR, SPIKE, SignaLink3, Wang; PMID 16516194, 15231748, 10531362, 20957627, 16189514, 14534577, 23331499]
Trim33 activates Smad4 [BioGRID, HINT, IntAct, PhosphoPoint, SPIKE, SignaLink3; PMID 24307592, 15820681, 19135894, 20603019, 21597466, 21726812, 23331499]
Smad9 (SMAD family member 9) activates Smad4 [BioGRID, HINT, HPRD, HuRI, IntAct, SIGNOR, SPIKE, Wang; PMID 10583507, 25502805, 15231748, 16189514, 31515488, 20957627]
Pias1 (E3 SUMO-protein ligase PIAS1) activates Smad4 [Cui2007, HINT, HPRD, Lit-BM-17, SIGNOR, SPIKE, SignaLink3, Wang; PMID 15028714, 15231748, 21988832, 14514699, 23331499]
Sumo1 (Small ubiquitin-related modifier 1) activates Smad4 [Cui2007, NetPath, SPIKE, SignaLink3, Wang; PMID 12740389, 14514699, 12813045, 21071413, 23331499]
Gsk3b (Glycogen synthase kinase-3 beta) inhibits Smad4 [IntAct, NetworKIN, PhosphoSite, SIGNOR, Sparser; PMID 35512704, 17570479, 25373906, 33199824]
Pias4 (E3 SUMO-protein ligase PIAS4) activates (majority of sources) or inhibits Smad4 [BioGRID, HPRD, Lit-BM-17, SIGNOR, SignaLink3, Wang; PMID 12740389, 12904571, 12815042, 23331499]
Tgfbr1 (TGF-beta receptor type-1) activates Smad4 [ACSN, HPRD, PhosphoPoint, Wang; PMID 11274345, 20060931, 21614932, 8774881]
Tgfbr2 (TGF-beta receptor type-2) activates Smad4 [ACSN, HPRD, PhosphoPoint, Wang; PMID 11274345, 20060931, 21614932, 8774881]
Jun (Transcription factor Jun) activates Smad4 [CancerCellMap, HPRD, NetPath, SIGNOR, SPIKE, Wang; PMID 10220381, 9732876, 9312063]
Nlk (Serine/threonine-protein kinase NLK) inhibits Smad4 [InnateDB, IntAct, Lit-BM-17, PhosphoSite, RLIMS-P, Wang, iPTMnet; PMID 21988832, 23602568, 19690946]
Stk11 (Serine/threonine-protein kinase STK11) inhibits Smad4 [NetPath, PhosphoSite, REACH, RLIMS-P, SIGNOR, Sparser, iPTMnet; PMID 11741830, 20974850, 22835457]
Usp9x activates Smad4 [HPRD, SIGNOR, SPIKE; PMID 19135894, 20016939, 22298955]
Acvr1b (Activin receptor type-1B) activates Smad4 [HPRD, PhosphoPoint, SPIKE, Wang; PMID 9892009, 16189514]
Crebbp inhibits Smad4 [Cui2007, HPRD, NetPath, Wang; PMID 9679056, 9679060]
Eif4e (Eukaryotic translation initiation factor 4E) activates Smad4 [SignaLink3; PMID 12150994, 23331499]
Fbxw11 (F-box/WD repeat-containing protein 11) activates Smad4 [SIGNOR, SignaLink3; PMID 14988407, 23331499]
Hdac1 (Histone deacetylase 1) inhibits Smad4 [IntAct, NetPath, Wang; PMID 35512704, 10199400]
Hyal2 (Hyaluronidase-2) activates Smad4 [SignaLink3; PMID 20542955, 23331499]
Mapk13 (Mitogen-activated protein kinase 13) acts on Smad4 [HPRD, PhosphoPoint, SPIKE; PMID 15231748, 16189514]
Mapk3 (Mitogen-activated protein kinase 3) activates (majority of sources) or inhibits Smad4 [HPRD, PhosphoNetworks, PhosphoSite, SIGNOR, Wang, iPTMnet, phosphoELM; PMID 12801888, 28115363]
Nup153 (Nuclear pore complex protein Nup153) activates Smad4 [SignaLink3; PMID 12917407, 23331499]
Nup214 (Nuclear pore complex protein Nup214) activates Smad4 [CancerCellMap, Cui2007, HPRD, NetPath, SIGNOR, SPIKE, SignaLink3, Wang; PMID 12917407, 23331499]
Pias3 (E3 SUMO-protein ligase PIAS3) activates Smad4 [HPRD, SPIKE, Wang; PMID 14691252, 16189514]
Skp2 (S-phase kinase-associated protein 2) inhibits Smad4 [HINT, SIGNOR; PMID 15314162, 16865698]
Snip1 (Smad nuclear-interacting protein 1) activates (majority of sources) or inhibits Smad4 [CancerCellMap, Cui2007, HPRD, NetPath, SIGNOR, SPIKE, SignaLink3, Wang; PMID 10887155, 23331499]
Stub1 (E3 ubiquitin-protein ligase CHIP) inhibits Smad4 [HINT, HPRD, SIGNOR; PMID 14701756, 15708501]
Wwox (WW domain-containing oxidoreductase) activates Smad4 [SignaLink3; PMID 20542955, 23331499]
Xpo1 (Exportin-1) activates (majority of sources) or inhibits Smad4 [SIGNOR, SignaLink3; PMID 11074002, 23331499]
Camk2g (Calcium/calmodulin-dependent protein kinase type II subunit gamma) acts on Smad4 [HPRD, PhosphoPoint; PMID 11027280]
Cdk2 (Cyclin-dependent kinase 2) inhibits Smad4 [NetworKIN, Wang; PMID 17570479]
Chek1 (Serine/threonine-protein kinase Chk1) acts on Smad4 [HPRD, PhosphoPoint; PMID 15761153]
Cited1 (Cbp/p300-interacting transactivator 1) activates Smad4 [CancerCellMap, Cui2007, HPRD, NetPath, SPIKE, Wang; PMID 9707553]
Daxx inhibits Smad4 [Lit-BM-17, Wang; PMID 15637079]
Eif2ak4 (eIF-2-alpha kinase GCN2) acts on Smad4 [HPRD, PhosphoPoint; PMID 15761153]
Itk acts on Smad4 [HPRD, PhosphoPoint; PMID 15761153]
Map2k2 (Dual specificity mitogen-activated protein kinase kinase 2) acts on Smad4 [PhosphoSite; PMID 12801888]
Mapk1 (Mitogen-activated protein kinase 1) activates (majority of sources) or inhibits Smad4 [BEL-Large-Corpus, HPRD, HPRD-phos, PhosphoPoint, PhosphoSite, SIGNOR, Wang, iPTMnet, phosphoELM; PMID 12801888]
Mapk8 activates Smad4 [NetworKIN, PhosphoNetworks, Wang; PMID 17570479]
Nek6 (Serine/threonine-protein kinase Nek6) acts on Smad4 [HPRD, PhosphoPoint; PMID 15761153]
Nuak2 (NUAK family SNF1-like kinase 2) acts on Smad4 [HPRD, PhosphoPoint; PMID 15761153]
Pak1 acts on Smad4 [HPRD, PhosphoPoint; PMID 15761153]
Pbk (Lymphokine-activated killer T-cell-originated protein kinase) acts on Smad4 [HPRD, PhosphoPoint; PMID 15761153]
Pdpk1 (3-phosphoinositide-dependent protein kinase 1) activates Smad4 [NetPath, Wang; PMID 17327236]
Pias2 (E3 SUMO-protein ligase PIAS2) activates Smad4 [Cui2007, HPRD, SPIKE, Wang; PMID 14514699]
Plk1 (Serine/threonine-protein kinase PLK1) inhibits Smad4 [SIGNOR; PMID 35437307]
Plk4 (Serine/threonine-protein kinase PLK4) acts on Smad4 [HPRD, PhosphoPoint; PMID 15761153]
Ripk2 (Receptor-interacting serine/threonine-protein kinase 2) acts on Smad4 [HPRD, PhosphoPoint; PMID 15761153]
Smad6 (SMAD family member 6) inhibits Smad4 [SIGNOR, Wang; PMID 22298955]
Smurf1 inhibits Smad4 [SIGNOR; PMID 15817471]
Stk35 (Serine/threonine-protein kinase 35) acts on Smad4 [HPRD, PhosphoPoint; PMID 15761153]
Tgif1 (Homeobox protein TGIF1) inhibits Smad4 [NetPath, Wang; PMID 10199400]
Tssk3 (Testis-specific serine/threonine-protein kinase 3) acts on Smad4 [HPRD, PhosphoPoint; PMID 15761153]
Vps39 (Vam6/Vps39-like protein) inhibits Smad4 [NetPath, SIGNOR, SPIKE; PMID 12941698]
Signalling regulators without a cited paper, each activates Smad4: Ager, Clk2, Csnk1e, Dyrk2, Fgfr2, Fzd1, Kat2a, Kat2b, Lck, Lrp6, Map3k11, Ncoa1, Npr2, Ptk2, Rps6ka2, Stk4, Tgfb1, Tgfb2, Tgfb3, Wee1, Wnt1, Yes1 [Wang]; Cd44 [Cui2007, Wang]; Cdk4, Cdk5, Cdk7, Gm42878, Mapk9, Mapkapk5, Srpk2 [PhosphoNetworks, Wang]
Signalling regulators without a cited paper, each inhibits Smad4: Cbx5, Fgf11, Hdac10, Hdac11, Hdac2, Hdac3, Hdac4, Hdac5, Hdac6, Hdac7, Hdac8, Hdac9, Hr, Hspa8, Ints3, Ints6, Mbd2, Mms19, Ncor1, Nrip1, Polr2b, Polr2c, Polr2j, Rap2a, Rbbp4, Rbbp7, Sap18b, Sap30, Sin3a, Sin3b, Zfp217 [Wang]
Signalling regulators without a cited paper, each acts on Smad4: Map2k3, Strada, Uhmk1 [PhosphoPoint]; Melk [iPTMnet]
Smad2 (SMAD family member 2) induces transcription of Smad4 [GEREDB, NTNU.Curated; PMID 11376804, 11456453, 16052471, 9812998]
Ar (Androgen receptor) regulates transcription of Smad4 [HTRIdb; PMID 20610535]
Dmtf1 (Cyclin-D-binding Myb-like transcription factor 1) induces transcription of Smad4 [ORegAnno, DoRothEA confidence D; PMID 21421563]
Fos (Protein c-Fos) induces transcription of Smad4 [PAZAR, RegNetwork, TRED, TRRUST, DoRothEA confidence A; PMID 11854297]
Foxp3 (Forkhead box protein P3) regulates transcription of Smad4 [HTRIdb; PMID 20554955]
Gli1 (Transcription activator GLI1) induces transcription of Smad4 [TRRUST, DoRothEA confidence D; PMID 24739390]
Hdac4 (Histone deacetylase 4) induces transcription of Smad4 [TRRUST; PMID 23817620]
Junb (Transcription factor JunB) induces transcription of Smad4 [TRRUST, DoRothEA confidence D; PMID 11854297]
Kat2b (Histone acetyltransferase KAT2B) induces transcription of Smad4 [TRRUST; PMID 19525977]
Klf10 (Krueppel-like factor 10) induces transcription of Smad4 [ExTRI, NTNU.Curated; PMID 12244575]
Ovol2 (Transcription factor Ovo-like 2) represses transcription of Smad4 [GOA; PMID 28455959]
Sp1 induces transcription of Smad4 [DoRothEA-A, ORegAnno, RegNetwork, TRED, DoRothEA confidence A; PMID 21421563]
Zeb1 (Zinc finger E-box-binding homeobox 1) induces transcription of Smad4 [ORegAnno, DoRothEA confidence D; PMID 21421563]
Znf451 (E3 SUMO-protein ligase ZNF451) represses transcription of Smad4 [GOA; PMID 24324267]
Transcription factors without a cited paper, each regulates transcription of Smad4: Ets1 [PAZAR, RegNetwork, TRED, DoRothEA confidence A]
Phosphorylation at Thr9 by Nlk [PhosphoSite]
Phosphorylation at Thr77 by Stk11 [PhosphoSite, REACH, RLIMS-P, SIGNOR, Sparser; PMID 20974850, 22835457]
Sumoylation at Lys113 by Ube2i [HPRD, SIGNOR; PMID 12621041]
Phosphorylation at Ser138 by Nlk [PhosphoSite, RLIMS-P; PMID 19690946]
Sumoylation at Lys158 by Ube2i [HPRD, SIGNOR; PMID 12621041]
Phosphorylation at Thr265 by Gsk3b [PhosphoSite, SIGNOR, Sparser; PMID 33199824, 25373906]
Phosphorylation at Thr276 by Mapk3 [HPRD, KEA, PhosphoNetworks, PhosphoSite, SIGNOR, phosphoELM; PMID 12801888]; Mapk1 [BEL-Large-Corpus, HPRD, KEA, PhosphoSite, SIGNOR, phosphoELM; PMID 12801888]; Map2k2 [KEA; PMID 12801888]
Phosphorylation at Ser342 by Melk [PhosphoSite]
Binding partners, no direction known: Akt1 [HPRD, Lit-BM-17; PMID 16362038, 23397142]; Apc [Cui2007, Wang]; Ascl1 [Cui2007, Wang]; Atf7ip [HPRD, Lit-BM-17, SPIKE; PMID 15231748, 21988832]; Bag4 [Cui2007, Wang]; Cd59a [HPRD, SPIKE; PMID 15231748, 16189514]; Cd59b [HPRD, SPIKE; PMID 15231748, 16189514]; Cebpb [HINT, HPRD, IntAct, SPIKE, Wang; PMID 12202226, 12524424, 16959612, 17145710]; Cnksr1 [HPRD, SPIKE; PMID 15231748, 16189514]; Col17a1 [Cui2007, Wang]; Ctnnb1 [CancerCellMap, HPRD, NetPath, SPIKE, Wang; PMID 12000714, 15292219]; Dach1 [HPRD, IntAct, SPIKE; PMID 14525983, 35512704, 17145710]; Dcp1a [Cui2007, HINT, HPRD, IntAct, Lit-BM-17, NetPath, SPIKE, Wang; PMID 11836524, 31467278, 15231748, 27107012, 25609649, 12023040, 16189514]; Dcp1b [HPRD, SPIKE; PMID 15231748]; Dlx1 [HPRD, SPIKE; PMID 14671321, 16189514]; Dnajb2 [HPRD, SPIKE; PMID 15231748, 16189514]; Dtx1 [Cui2007, Wang]; Dvl1 [Cui2007, HPRD, NetPath, SPIKE, Wang; PMID 12650946]; Eef1a1 [HPRD, SPIKE; PMID 15231748, 16189514]; Eid2 [CancerCellMap, Cui2007, HPRD, NetPath, SPIKE, Wang; PMID 14612439]; Erbin [Cui2007, HPRD, NetPath, SPIKE, Wang; PMID 12650946]; Esr1 [CancerCellMap, HINT, HPRD, NetPath, SPIKE, Wang; PMID 11555647, 12576474]; Ewsr1 [HPRD, IntAct, SPIKE; PMID 16189514, 29892012, 31515488, 16713569]; Fbln1 [HPRD, SPIKE; PMID 15231748, 16713569]; Fosb [NetPath, Wang; PMID 10942775]; Foxg1 [HPRD, Wang; PMID 11387330]; Foxh1 [HPRD, Lit-BM-17, NetPath, SPIKE, Wang; PMID 9288972, 12374795]; Foxo1 [CancerCellMap, Cui2007, HPRD, NetPath, SPIKE, Wang; PMID 15084259]; Foxo3 [CancerCellMap, HINT, HPRD, IntAct, NetPath, SPIKE, Wang; PMID 15084259, 21532621, 35512704]; Foxo4 [CancerCellMap, HPRD, NetPath, SPIKE, Wang; PMID 15084259]
Binding partners, no direction known: Gab2 [Cui2007, Wang]; Gata2 [InnateDB, IntAct, Lit-BM-17; PMID 20211142, 21988832, 35512704]; Gh1 [HPRD, SPIKE; PMID 15231748, 16189514]; Grip1 [Cui2007, Wang]; Hdlbp [HPRD, SPIKE; PMID 15231748]; Hmg20a [HPRD, SPIKE; PMID 15231748, 16189514]; Hnf4a [Cui2007, HPRD, NetPath, SPIKE, Wang; PMID 10995777, 12631740]; Hoxa9 [CancerCellMap, Cui2007, HPRD, NetPath, SPIKE, Wang; PMID 11042172, 16189514]; Irf7 [InnateDB, Wang; PMID 14729983]; Junb [CancerCellMap, HINT, HPRD, Lit-BM-17, NetPath, SPIKE, Wang; PMID 10220381, 15231748, 16189514]; Jund [CancerCellMap, HPRD, NetPath, SPIKE, Wang; PMID 10220381, 10942775]; Lmo4 [HINT, HuRI, IntAct; PMID 25502805, 25416956, 31515488, 32296183]; Maml1 [Cui2007, Wang]; Max [HPRD, SPIKE, Wang; PMID 12551947, 16189514]; Med15 [DOMINO, SPIKE; PMID 12167862]; Myod1 [HPRD, SPIKE; PMID 15231748]; Nelfcd [HPRD, SPIKE; PMID 15231748, 16189514]; Notch1 [Cui2007, Wang]; Notch3 [Cui2007, Wang]; Notch4 [HPRD, InnateDB; PMID 16007227]; Pappa2 [HPRD, SPIKE; PMID 15231748]; Pard3 [Cui2007, HPRD, NetPath, SPIKE, Wang; PMID 12650946]; Pax2 [Cui2007, Wang]; Ppp2ca [Cui2007, Wang]; Prkar1b [CancerCellMap, Cui2007, HPRD, NetPath, SPIKE, Wang; PMID 14966294]; Prkar2a [CancerCellMap, HPRD, NetPath, SPIKE, Wang; PMID 14966294]; Psmd11 [HPRD, SPIKE; PMID 15231748]; Rala [HPRD, SPIKE; PMID 15231748]; Rbx1 [Cui2007, Wang]; Rchy1 [Cui2007, Wang]
Binding partners, no direction known: Rfx1 [HPRD, SPIKE; PMID 15231748]; Rmnd5b [HPRD, SPIKE; PMID 15231748]; Rpl28 [HPRD, SPIKE; PMID 15231748, 16189514]; Runx3 [NetPath, Wang; PMID 10531362]; Smad4 [CancerCellMap, HINT, HPRD, InnateDB, IntAct, Lit-BM-17, MPPI, NetPath; PMID 11836524, 12150994, 9311995, 9346966, 10092624, 10647180, 11224571, 12419246, 14647410, 28397834, 29234012, 9111321, 21988832, 35512704, 25609649, 10085140, 10199400, 10220381, 10485843, 10531062, 10531362, 10887155, 10890911, 10942775, 11042172, 11114293, 11555647, 11741830, 12000714, 12099698, 12374795, 12621041, 12650946, 12740389, 12917407, 16714330, 18568018, 9679060, 9732876, 9843571]; Snrnp70 [HPRD, SPIKE; PMID 15231748]; Sp1 [CancerCellMap, Cui2007, HINT, HPRD, NetPath, SPIKE, Wang; PMID 10878024, 11114293, 21297662, 16714330]; Sqstm1 [HPRD, InnateDB; PMID 15761153]; Src [Cui2007, Wang]; Stambpl1 [Cui2007, Wang]; Stk11ip [BioGRID, CancerCellMap, Cui2007, HPRD, Lit-BM-17, NetPath, SPIKE, Wang; PMID 11741830, 21988832, 16189514]; Tcta [HPRD, SPIKE; PMID 15231748, 16189514]; Tdg [HPRD, SPIKE; PMID 15231748]; Tenm3 [HPRD, SPIKE; PMID 15231748]; Tfe3 [HINT, HPRD, Wang; PMID 10557285, 12551947]; Tgfbrap1 [CancerCellMap, Cui2007, HPRD, SPIKE, Wang; PMID 11278302, 16189514]; Tle1 [Cui2007, Wang]; Tle5 [HuRI, Wang]; Tm9sf2 [HPRD, SPIKE; PMID 15231748]; Trap1 [HPRD, NetPath, SPIKE, Wang; PMID 11278302]; Ube2l3 [CancerCellMap, HPRD; PMID 12794086]; Uhrf2 [HPRD, SPIKE; PMID 15231748]; Usb1 [HPRD, SPIKE; PMID 15231748]; Xpo5 [HPRD, SPIKE; PMID 15231748, 16189514]; Zfyve16 [InnateDB, NetPath; PMID 17272273]; Zmym2 [HPRD, SPIKE; PMID 15231748]; Znf423 [HPRD, SPIKE; PMID 10660046, 16713569]